A KEGG organism pathway
Organism: Enterococcus hirae (Prokaryotes > Bacteria > Bacilli > Enterococcus)
Genes are placed on KEGG's reference pathway by orthology. The organism may not use every step.

## Reactions
Pyridoxal => Pyridoxal phosphate. ATP + Pyridoxal <=> ADP + Pyridoxal phosphate (R00174, EC 2.7.1.35). Catalysed by pyridoxine kinase: EHR_11875.
Pyridoxine => Pyridoxine phosphate. ATP + Pyridoxine <=> ADP + Pyridoxine phosphate (R01909, EC 2.7.1.35). Catalysed by pyridoxine kinase: EHR_11875.
Pyridoxamine => Pyridoxamine phosphate. ATP + Pyridoxamine <=> ADP + Pyridoxamine phosphate (R02493, EC 2.7.1.35). Catalysed by pyridoxine kinase: EHR_11875.

The pathway described above: Vitamin B6 metabolism - Enterococcus hirae
KEGG pathway ehr00750
Class: Metabolism > Metabolism of cofactors and vitamins
